Fatty acids biosynthesis in Mesotoga prima MesG1.Ag.4.2

Genome GCF_000147715.2 (Thermotogota); 8 of 15 orthologous groups present.

- AccB, Biotin carboxyl carrier protein (COG0511): THEBA_RS07585 (WP_006487061.1, 141 aa)
- FabD, Malonyl CoA-acyl carrier protein transacylase (COG0331; EC 2.3.1.39): THEBA_RS02905 (WP_014730374.1, 311 aa)
- FabH, 3-oxoacyl-[acyl-carrier-protein] synthase III (COG0332; EC 2.3.1.41;EC 2.3.1.180): THEBA_RS07120 (WP_041928112.1, 340 aa)
- FabG, 3-oxoacyl-[acyl-carrier-protein] reductase (COG1028; EC 1.1.1.100): THEBA_RS06520 (WP_014730954.1, 253 aa), THEBA_RS07115 (WP_236609249.1, 246 aa), THEBA_RS08580 (WP_014731255.1, 253 aa), THEBA_RS14550 (WP_014731477.1, 45 aa)
- FabA, 3-hydroxymyristoyl/3-hydroxydecanoyl-[acyl carrier protein] dehydratase (COG0764; EC 4.2.1.59): THEBA_RS02915 (WP_014730376.1, 135 aa)
- FabB, 3-oxoacyl-[acyl-carrier-protein] synthase (COG0304; EC 2.3.1.41): THEBA_RS02895 (WP_014730372.1, 407 aa)
- PaaJ, Acetyl-CoA acetyltransferase (COG0183; EC 2.3.1.9): THEBA_RS07100 (WP_014731037.1, 399 aa)
- AcpP, Acyl carrier protein (COG0236): THEBA_RS01630 (WP_006491769.1, 83 aa), THEBA_RS02900 (WP_014730373.1, 82 aa)
Not found in this genome: AccA (COG0825), AccC (COG0439), AccD (COG0777), FabI (COG0623), FadB (COG1250), CaiD (COG1024), CaiA (COG1960)
